(R)-pantothenate biosynthesis in Candidatus Kinetoplastidibacterium blastocrithidiae TCC012E

Class: Cofactor biosynthesis. Proteins placed by automatic annotation (unreviewed entries).

Sub-pathway: (R)-pantoate from 3-methyl-2-oxobutanoate
Step 1 of 2: 3-methyl-2-oxobutanoate hydroxymethyltransferase (EC 2.1.2.11). Genes: panB (BCUE_0139, M1M4X2)
  (6R)-5,10-methylene-5,6,7,8-tetrahydrofolate + 3-methyl-2-oxobutanoate + H2O = 2-dehydropantoate + (6S)-5,6,7,8-tetrahydrofolate [RHEA:11824]

Sub-pathway: (R)-pantothenate from (R)-pantoate and beta-alanine
Step 1 of 1: pantoate--beta-alanine ligase (AMP-forming) (EC 6.3.2.1). Genes: panC (BCUE_0050, M1LWZ6)
  (R)-pantoate + beta-alanine + ATP = (R)-pantothenate + AMP + diphosphate + H(+) [RHEA:10912]
